KBase model GCF_000186885.1: Glyoxylate and dicarboxylate metabolism
Organism: Desulfobulbus propionicus DSM 2032
8 reactions and 10 genes.
The model file names no subsystems; reactions are grouped by the subsystem or pathway that their identifiers have in BiGG, VMH, KEGG or MetaCyc, so a group may be only a fragment of its pathway.

1. (3R)-3-Hydroxybutanoyl-CoA hydro-lyase, EC 4.2.1.55
   (R)-3-Hydroxybutanoyl-CoA <=> H2O + Crotonyl-CoA  (cytosol)
   Genes: DESPR_RS03585

2. hydrogen-peroxide:hydrogen-peroxide oxidoreductase, EC 1.11.1.21, 1.11.1.6
   2 H2O2 => 2 H2O + O2  (cytosol)
   Genes: DESPR_RS09645

3. 10-Formyltetrahydrofolate amidohydrolase, EC 3.5.1.10
   H2O + 10-Formyltetrahydrofolate => Formate + H+ + Tetrahydrofolate  (cytosol)
   Genes: DESPR_RS16160

4. Formate:NAD+ oxidoreductase, EC 1.17.1.9, 1.2.1.2
   NAD + Formate => NADH + CO2  (cytosol)
   Genes: DESPR_RS03060 or (DESPR_RS12015 and DESPR_RS05635)

5. L-Glutamate:ferredoxin oxidoreductase (transaminating), EC 1.4.7.1
   2 L-Glutamate + 2 Oxidizedferredoxin <=> 2-Oxoglutarate + L-Glutamine + 2 H+ + 2 Reducedferredoxin  (cytosol)
   Genes: DESPR_RS04440

6. 2-Phosphoglycolate phosphohydrolase, EC 3.1.3.18
   H2O + 2-Phosphoglycolate => Phosphate + Glycolate  (cytosol)
   Genes: DESPR_RS04815 and DESPR_RS13435

7. Glycolate:oxygen 2-oxidoreductase, EC 1.1.3.15
   O2 + Glycolate => H2O2 + Glyoxalate  (cytosol)
   Genes: DESPR_RS01865

8. glycolaldehyde:NAD+ oxidoreductase, EC 1.2.1.21
   H2O + NAD + Glycolaldehyde => NADH + 2 H+ + Glycolate  (cytosol)